Biotin Metabolism (SMP0378774)

Organism: Bacteroides sp. 1_1_14
Category: Metabolite Pathway / Metabolic
Propagated by homology from SMP0000785

Description
Biotin (vitamin H or vitamin B7) is the essential cofactor of biotin-dependent carboxylases, such as pyruvate carboxylase and acetyl-CoA carboxylase. In E. coli and many organisms, pimelate thioester is derived from malonyl-ACP. The pathway starts with a malonyl-[acp] interacting with S-adenosylmethionine through a biotin synthesis protein BioC resulting in an S-adenosylhomocysteine and a malonyl-[acp] methyl ester. The latter compound is then involved in the synthesis of a 3-ketoglutaryl-[acp] methyl ester through a 3-oxoacyl-[acyl-carrier-protein] synthase. The compound 3-ketoglutaryl-[acp] methyl ester is reduced by a NADPH-mediated 3-oxoacyl-[acyl-carrier-protein] reductase resulting in a 3R-hydroxyglutaryl-[acp] methyl ester. It is then dehydrated through a (3R)-hydroxymyristoyl-[acp] dehydratase producing an enoylglutaryl-[acp] methyl ester. enoylglutaryl-[acp] methyl ester is then reduced through an NADPH mediated enoyl-acp-reductase [NADH] resulting in a glutaryl-[acp] methyl ester. Continuing, glutaryl-[acp] methyl ester interacts with a malonyl-[acp] through a 3-oxoacyl-[acp] synthase 2 resulting in a 3-ketopimeloyl [acp] methyl ester then is further reduced through an NADPH 3-oxoacyl [acp] reductase producing a 3-hydroxypimeloyl-[acp] methyl ester and then dehydrated by (3R)-hydroxymyristoyl-[acp] dehydratase to produce an enoylpimeloyl-[acp] methyl ester. The product is then reduced by an NADPH-dependent enoyl-[acp]reductase resulting in a pimeloyl-[acp] methyl ester. Reacting with water through a carboxylesterase, pimeloyl-[acp] methyl ester is converted into a pimeloyl-[acp] and a methanol. The pimeloyl-acp reacts with L-alanine through an 8-amino-7-oxononanoate synthase resulting in 8-amino-7-oxononanoate which in turn reacts with S-adenosylmethionine through a 7,8-diaminonanoate transaminase resulting in an S-adenosyl-4-methylthio-2-oxobutanoate and 7,8-diaminononanoate. The latter compound is then dephosphorylated through a dethiobiotin synthetase resulting in a dethiobiotin. This compound interacts with a sulfurated[sulfur carrier), a hydrogen ion, and an S-adenosylmethionine through a biotin synthase to produce biotin and releasing L-methionine and a 5-deoxyadenosine. Finally, biotin is then metabolized by a bifunctional protein resulting in pyrophosphate and biotinyl-5-AMP which in turn reacts with the same protein (bifunctional protein birA resulting in a biotin carboxyl carrying protein. This product then enters fatty acid biosynthesis.

Reactions among these elements
1. 3-Ketopimeloyl-[acp] methyl ester + NADPH + Hydrogen Ion => NADP + 3-Hydroxypimeloyl-[acp] methyl ester ; catalyst: 3-oxoacyl-[acyl-carrier-protein] reductase
2. 3-Ketoglutaryl-[acp] methyl ester  + NADPH + Hydrogen Ion => NADP + a 3R-hydroxyglutaryl-[acp] methyl ester; catalyst: 3-oxoacyl-[acyl-carrier-protein] reductase
3. a pimeloyl-[acp] + L-Alanine => Carbon dioxide + a holo-[acyl-carrier protein] + 8-amino-7-oxononanoic acid; catalyst: 8-amino-7-oxononanoate synthase
4. Dethiobiotin + 2 S-Adenosylmethionine + 2 Hydrogen Ion + a sulfurated [sulfur carrier] => Biotin + 2 L-Methionine + 2 5'-Deoxyadenosine; catalyst: biotin synthase

Proteins
3-oxoacyl-[acyl-carrier-protein] synthase 2; 3-oxoacyl-[acyl-carrier-protein] reductase; Enoyl-[acyl-carrier-protein] reductase [NADH]; Biotin synthesis protein BioC; 8-amino-7-oxononanoate synthase; Aminotransferase; ATP-dependent dethiobiotin synthetase BioD; Biotin synthase

Genes in the diagram
HMPREF9007_00030, HMPREF9007_05045, HMPREF9007_03897, HMPREF9007_03633, lpxC, HMPREF9007_00421, HMPREF9007_03241, HMPREF9007_03242, HMPREF9007_03620, bioD, bioB

Compounds and other labels in the diagram
3-Hydroxypimeloyl-[acp] methyl ester ; 3-Ketoglutaryl-[acp] methyl ester ; 3-Ketopimeloyl-[acp] methyl ester; 5'-Deoxyadenosine; 7,8-Diaminononanoate; 8-amino-7-oxononanoic acid; a 3R-hydroxyglutaryl-[acp] methyl ester; Adenosine diphosphate; Adenosine monophosphate; Adenosine triphosphate; a holo-[acyl-carrier protein]; a malonyl-[acp]; a malonyl-[acp] methyl ester; an enoylpimeloyl-[acp] methyl ester; a pimeloyl-[acp]; a pimeloyl-[acp] methyl ester; Apo-[carboxylase]; a sulfurated [sulfur carrier]; Biotin; Biotin-Carboxyl Carrying Protein; Biotinyl-5'-AMP; Carbon dioxide; Dethiobiotin; diphosphate; Enoylglutaryl-[acp] methyl ester ; Fatty acid; Glutaryl-[acp] methyl ester ; Hydrogen Ion; L-Alanine; L-Methionine; Methanol; NADP; NADPH; Phosphate; Protein; S-Adenosyl-4-methylthio-2-oxobutanoate; S-Adenosylhomocysteine; S-Adenosylmethionine; Water